Riboflavin biosynthesis in Salinigranum rubrum

Class: Cofactor biosynthesis. Proteins placed by automatic annotation (unreviewed entries).

Sub-pathway: 2-hydroxy-3-oxobutyl phosphate from D-ribulose 5-phosphate
Step 1 of 1: 3,4-dihydroxy-2-butanone-4-phosphate synthase (EC 4.1.99.12). Genes: ribB (C2R22_01340, A0A2I8VEX7)
  D-ribulose 5-phosphate = (2S)-2-hydroxy-3-oxobutyl phosphate + formate + H(+) [RHEA:18457]

Sub-pathway: riboflavin from 2-hydroxy-3-oxobutyl phosphate and 5-amino-6-(D-ribitylamino)uracil
Step 1 of 2: 6,7-dimethyl-8-ribityllumazine synthase (EC 2.5.1.78). Genes: ribH (C2R22_06195, A0A2I8VHA3)
  (2S)-2-hydroxy-3-oxobutyl phosphate + 5-amino-6-(D-ribitylamino)uracil = 6,7-dimethyl-8-(1-D-ribityl)lumazine + phosphate + 2 H2O + H(+) [RHEA:26152]

Not placed at a step:
Member: 2,5-diamino-6-(ribosylamino)-4(3H)-pyrimidinone 5'-phosphate reductase (EC 1.1.1.302). Genes: C2R22_08835 (A0A2I8VIK1)
  2,5-diamino-6-(1-D-ribitylamino)pyrimidin-4(3H)-one 5'-phosphate + NADP(+) = 2,5-diamino-6-(1-D-ribosylamino)pyrimidin-4(3H)-one 5'-phosphate + NADPH + H(+) [RHEA:27278]
  2,5-diamino-6-(1-D-ribitylamino)pyrimidin-4(3H)-one 5'-phosphate + NAD(+) = 2,5-diamino-6-(1-D-ribosylamino)pyrimidin-4(3H)-one 5'-phosphate + NADH + H(+) [RHEA:27274]
